Organism: Chitinophaga polysaccharea. Proteins placed by automatic annotation (unreviewed entries).

Member: cysteine desulfurase (EC 2.8.1.7). Genes: iscS (FHW36_1011097, A0A561Q475)
  (sulfur carrier)-H + L-cysteine = (sulfur carrier)-SH + L-alanine [RHEA:43892]

Pathway: iron-sulfur cluster biosynthesis (cofactor biosynthesis) in Chitinophaga polysaccharea.
